# Edwardsiella ictaluri 13-TAL-140K3

Carbohydrate-active enzymes of this genome, by CAZy family (locus or protein name [GenBank protein]).
Taxonomy ID: 67780
Lineage: cellular organisms; Bacteria; Pseudomonadati; Pseudomonadota; Gammaproteobacteria; Enterobacterales; Hafniaceae; Edwardsiella
Glycoside Hydrolases (GH) in 31 proteins; GlycosylTransferases (GT) in 37 proteins; Polysaccharide Lyases (PL) in 2 proteins; Carbohydrate Esterases (CE) in 3 proteins; Carbohydrate-Binding Modules (CBM) in 7 proteins

GH2 (1): OT949_10515 (UidA) [XJQ44429.1]
GH3 (3): OT949_11385 [XJQ44579.1]; OT949_17620 (NagZ) [XJQ45637.1]; OT949_14165 (BglX) [XJQ45043.1]
GH4 (2): OT949_18050 [XJQ45713.1]; OT949_10615 [XJQ44444.1]
GH8 (1): OT949_08970 (BcsZ) [XJQ47247.1]
GH13 (1): OT949_16545 [XJQ47455.1]
GH18+GH18 (1): OT949_16420 [XJQ45426.1]
GH20 (1): OT949_13045 [XJQ47413.1]
GH23 (6): OT949_12805 [XJQ44816.1]; OT949_03435 [XJQ46301.1]; OT949_04050 (MltF) [XJQ46410.1]; OT949_18165 [XJQ45732.1]; OT949_06910 (MltC) [XJQ46907.1]; OT949_05250 (SltY) [XJQ47337.1]
GH23+CBM50+CBM50 (1): OT949_11600 (MltD) [XJQ44605.1]
GH73 (1): OT949_01640 (FlgJ) [XJQ46013.1]
GH77 (1): OT949_09360 (MalQ) [XJQ44222.1]
GH102 (1): OT949_04360 (MltA) [XJQ46465.1]
GH103 (1): OT949_13595 (MltB) [XJQ44945.1]
GH105 (1): OT949_13490 [XJQ44926.1]
GH108 (3): OT949_15890 [XJQ45345.1]; OT949_03765 [XJQ46360.1]; OT949_17805 [XJQ45670.1]
GH154 (1): OT949_13505 [XJQ44929.1]
GH186 (1): OT949_02075 [XJQ47300.1]
GHnc (1): OT949_06625 [XJQ46856.1]
GT2 (6): OT949_01980 [XJQ46066.1]; OT949_01900 [XJQ46050.1]; OT949_01360 (ArnC) [XJQ45967.1]; OT949_07920 [XJQ47066.1]; OT949_01910 [XJQ46052.1]; OT949_02070 (MdoH) [XJQ46079.1]
GT4 (7): OT949_01885 (fragment) [XJQ46047.1]; OT949_01880 (fragment) [XJQ47296.1]; OT949_07895 [XJQ47063.1]; OT949_07880 (fragment) [XJQ47060.1]; OT949_01895 [XJQ46049.1]; OT949_01890 [XJQ46048.1]; OT949_07875 [XJQ47059.1]
GT5 (1): OT949_09335 (GlgA) [XJQ44217.1]
GT9 (3): OT949_07890 (RfaQ) [XJQ47062.1]; OT949_07860 (RfaF) [XJQ47056.1]; OT949_07865 (RfaC) [XJQ47057.1]
GT19 (1): OT949_04205 (LpxB) [XJQ46435.1]
GT25 (2): OT949_14660 [XJQ45131.1]; OT949_14680 [XJQ45133.1]
GT26 (1): OT949_07705 (RffM) [XJQ47026.1]
GT28 (1): OT949_04735 (MurG) [XJQ46530.1]
GT30 (1): OT949_07915 (WaaA) [XJQ47065.1]
GT35 (2): OT949_09330 (GlgP) [XJQ47380.1]; OT949_09365 (MalP) [XJQ44223.1]
GT51 (3): OT949_09550 (MrcA) [XJQ44257.1]; OT949_05305 (MtgA) [XJQ46625.1]; OT949_04460 (MrcB) [XJQ46481.1]
GT52 (1): OT949_01850 [XJQ46042.1]
GT56 (1): OT949_07715 [XJQ47028.1]
GT82 (1): OT949_01820 (fragment) [XJQ46037.1]
GT83 (1): OT949_01345 (ArnT) [XJQ45964.1]
GT119 (2): OT949_04740 (FtsW) [XJQ47331.1]; OT949_12855 (MrdB) [XJQ44825.1]
GT120 (1): OT949_07710 (WzyE) [XJQ47027.1]
GT121 (1): OT949_07870 [XJQ47058.1]
GT134 (1): OT949_01905 (WzY) [XJQ46051.1]
PL8 (2): OT949_11155 [XJQ44536.1]; OT949_11150 [XJQ44535.1]
CE9 (2): OT949_13485 (NagA) [XJQ44925.1]; OT949_13015 (NagA) [XJQ44848.1]
CE11 (1): OT949_04705 (LpxC) [XJQ46524.1]
CBM34+GH13 (1): OT949_03145 (MalZ) [XJQ46255.1]
CBM48+GH13 (2): OT949_09350 (GlgB) [XJQ44220.1]; OT949_09345 (GlgX) [XJQ44219.1]
CBM50 (2): OT949_00615 (MepM) [XJQ45848.1]; OT949_11355 (NlpD) [XJQ47398.1]
CBM50+CBM50 (1): OT949_06240 (AmiB) [XJQ47347.1]